A KEGG organism pathway
Organism: Quercus suber (cork oak) (Eukaryotes > Plants > Eudicots > Beech family)
Genes are placed on KEGG's reference pathway by orthology. The organism may not use every step.

## Genes
- 112034665: LIM domain-containing protein WLIM1-like [K09377]
- 112038234: LIM domain-containing protein WLIM2b-like [K09377]
- 112031644: LIM domain-containing protein WLIM1-like [K09377]
- 112003125: LIM domain-containing protein WLIM2b [K09377]
- 112020579: LIM domain-containing protein WLIM1 [K09377]
- 112006737: LIM domain and actin-binding protein 1-like [K09377]
- 111995163: F-actin-capping protein subunit alpha [K10364]
- 112034087: probable F-actin-capping protein subunit beta [K10365]
- 112017877: enolase 1, chloroplastic-like [K01689; EC 4.2.1.11]
- 112012129: cytosolic enolase 3 isoform X1 [K01689; EC 4.2.1.11]
- 112039690: enolase 1 [K01689; EC 4.2.1.11]
- 111989312: enolase 1, chloroplastic-like [K01689; EC 4.2.1.11]
- 111993240: enolase-like [K01689; EC 4.2.1.11]
- 112026509: enolase-like [K01689; EC 4.2.1.11]
- 112005486: AMP deaminase [K01490; EC 3.5.4.6]
- 111995820: AMP deaminase-like isoform X1 [K01490; EC 3.5.4.6]
- 111991763: SUN domain-containing protein 1-like [K19347]

This pathway is Cytoskeleton in muscle cells - Quercus suber (cork oak).
KEGG pathway qsu04820
Class: Cellular Processes > Cell motility
